Pathway: ABC transporters - Ovis canadensis (bighorn sheep)
KEGG pathway ocan02010
Organism: Ovis canadensis (bighorn sheep) (Eukaryotes > Animals > Mammals > Artiodactyla)
Derived from the reference map by orthology, which does not show that the pathway is active here.
Only part of this genome's gene assignments is listed here.
Class: Environmental Information Processing > Membrane transport

Genes
  CFTR (138439315): cystic fibrosis transmembrane conductance regulator [K05031; EC 5.6.1.6]
  ABCC8 (138421323): ATP-binding cassette subfamily C (CFTR/MRP) member 8 [K05032]
  ABCA1 (138433252): ATP-binding cassette, subfamily A (ABC1), member 1 [K05641]
  ABCA4 (138444780): ATP-binding cassette, subfamily A (ABC1), member 4 [K05644]
  ABCA7 (138441255): ATP-binding cassette, subfamily A (ABC1), member 7 [K05645]
  TAP1 (138425793): ATP-binding cassette, subfamily B (MDR/TAP), member 2 [K05653; EC 7.4.2.14]
  TAP2 (138425452): ATP-binding cassette, subfamily B (MDR/TAP), member 3 [K05654; EC 7.4.2.14]
  ABCB1 (138439225): ATP-binding cassette, subfamily B (MDR/TAP), member 1 [K05658; EC 7.6.2.2]
  138439226: ATP-binding cassette, subfamily B (MDR/TAP), member 4 [K05659; EC 7.6.2.2]
  ABCB5 (138439197): ATP-binding cassette, subfamily B (MDR/TAP), member 5 [K05660]
  ABCB6 (138432890): ATP-binding cassette, subfamily B (MDR/TAP), member 6 [K05661]
  ABCB7 (138931091): ATP-binding cassette, subfamily B (MDR/TAP), member 7 [K05662]
  ABCC1 (138428909): ATP-binding cassette, subfamily C (CFTR/MRP), member 1 [K05665; EC 7.6.2.3]
  ABCC3 (138415047): ATP-binding cassette, subfamily C (CFTR/MRP), member 3 [K05667]
  ABCC5 (138435207): ATP-binding cassette, subfamily C (CFTR/MRP), member 5 [K05668]
  138434226: ATP-binding cassette, subfamily C (CFTR/MRP), member 13 [K05670]
  ABCC10 (138425994): ATP-binding cassette, subfamily C (CFTR/MRP), member 10 [K05674]
  ABCD2 (138437385): ATP-binding cassette, subfamily D (ALD), member 2 [K05676; EC 7.6.2.4]
  ABCD3 (138444791): ATP-binding cassette, subfamily D (ALD), member 3 [K05677; EC 7.6.2.4]
  ABCD4 (138443192): ATP-binding cassette, subfamily D (ALD), member 4 [K05678; EC 7.6.2.8]
  ABCG1 (138436062): ATP-binding cassette, subfamily G (WHITE), member 1 [K05679]
  ABCG4 (138421383): ATP-binding cassette, subfamily G (WHITE), member 4 [K05680]
